Organism: Homo sapiens
Evidence: text mining, prediction, high-throughput screens or automatic expansion of pathway diagrams; not curated as such by hand

Text-mined or predicted regulation:
1. Transcription factors without a cited paper, each regulates transcription of [this gene product]: CEBPA, EGR1, ETS1, FOXP1, GATA3, STAT1 [PAZAR, DoRothEA confidence D]

Intercellular roles and location: transmembrane

Target: SMIM27
Identifier: A0A1B0GUW7
Protein name: Transition zone microprotein 1